Organism: methanogenic archaeon ISO4-H5, genome GCA_001560915.1 (Thermoplasmatota); 2 of 8 orthologous groups of one pathway present.

- UbiE, Ubiquinone/menaquinone biosynthesis C-methylase UbiE/MenG (COG2226): AR505_0307 (AMH94029.1, 251 aa), AR505_0312 (AMH94034.1, 260 aa), AR505_0973 (AMH94694.1, 192 aa), AR505_0981 (AMH94702.1, 351 aa), AR505_1008 (AMH94729.1, 199 aa), AR505_1196 (AMH94911.1, 246 aa), AR505_1317 (AMH95032.1, 252 aa)
- BioB, Biotin synthase (COG0502; EC 2.8.1.6): AR505_1324 (AMH95039.1, 354 aa), AR505_1675 (AMH95390.1, 335 aa)
  (4R,5S)-dethiobiotin + (sulfur carrier)-SH + 2 reduced [2Fe-2S]-[ferredoxin] + 2 S-adenosyl-L-methionine = (sulfur carrier)-H + biotin + 2 5'-deoxyadenosine + 2 L-methionine + 2 oxidized [2Fe-2S]-[ferredoxin]
Not found in this genome: CypX (COG2124), BioW (COG1424), BioF (COG0156), BioA (COG0161), BioD (COG0132), BirA2 (COG0340)

Pathway or system: Biotin biosynthesis.
